D-ribose degradation in Jannaschia helgolandensis

Class: Carbohydrate metabolism. Proteins placed by automatic annotation (unreviewed entries).

Sub-pathway: D-ribose 5-phosphate from beta-D-ribopyranose
Step 2 of 2: ribokinase (EC 2.7.1.15). Genes: rbsK (SAMN04488526_3289, A0A1H7SCJ5)
  D-ribose + ATP = D-ribose 5-phosphate + ADP + H(+) [RHEA:13697]
